Organism: Hwanghaeella grinnelliae. Proteins placed by automatic annotation (unreviewed entries).

Sub-pathway: L-tryptophan from chorismate
Step 1 of 5: anthranilate synthase (EC 4.1.3.27). Genes: trpE (EOI86_08910, A0A3S2ZCF4)
  chorismate + L-glutamine = anthranilate + pyruvate + L-glutamate + H(+) [RHEA:21732]
Step 2 of 5: anthranilate phosphoribosyltransferase (EC 2.4.2.18). Genes: trpD (EOI86_08890, A0A437QZE2)
  N-(5-phospho-beta-D-ribosyl)anthranilate + diphosphate = 5-phospho-alpha-D-ribose 1-diphosphate + anthranilate [RHEA:11768]
Step 3 of 5: phosphoribosylanthranilate isomerase (EC 5.3.1.24). Genes: trpF (EOI86_12270, A0A437QNH5)
  N-(5-phospho-beta-D-ribosyl)anthranilate = 1-(2-carboxyphenylamino)-1-deoxy-D-ribulose 5-phosphate [RHEA:21540]
Step 4 of 5: indole-3-glycerol-phosphate synthase (EC 4.1.1.48). Genes: trpC (EOI86_08885, A0A3S2Y5Z6)
  1-(2-carboxyphenylamino)-1-deoxy-D-ribulose 5-phosphate + H(+) = (1S,2R)-1-C-(indol-3-yl)glycerol 3-phosphate + CO2 + H2O [RHEA:23476]
Step 5 of 5: tryptophan synthase (EC 4.2.1.20). Genes: trpA (EOI86_12285, A0A3S2Y3L7), trpB (EOI86_12280, A0A3S3UNC1)
  (1S,2R)-1-C-(indol-3-yl)glycerol 3-phosphate + L-serine = D-glyceraldehyde 3-phosphate + L-tryptophan + H2O [RHEA:10532]

Pathway: L-tryptophan biosynthesis (amino-acid biosynthesis) in Hwanghaeella grinnelliae.
